Sulfate assimilation in Neomonachus schauinslandi

Class: Sulfur metabolism. Proteins placed by automatic annotation (unreviewed entries).

Member: sulfate adenylyltransferase (EC 2.7.7.4); adenylyl-sulfate kinase (EC 2.7.1.25). Genes: PAPSS1 (A0A2Y9GLT2)
  sulfate + ATP + H(+) = adenosine 5'-phosphosulfate + diphosphate [RHEA:18133]
  adenosine 5'-phosphosulfate + ATP = 3'-phosphoadenylyl sulfate + ADP + H(+) [RHEA:24152]
Member: adenylyl-sulfate kinase (EC 2.7.1.25); sulfate adenylyltransferase (EC 2.7.7.4). Genes: PAPSS1 (A0A2Y9GM47)
  adenosine 5'-phosphosulfate + ATP = 3'-phosphoadenylyl sulfate + ADP + H(+) [RHEA:24152]
  sulfate + ATP + H(+) = adenosine 5'-phosphosulfate + diphosphate [RHEA:18133]
Other members. Genes: PAPSS1 (A0A2Y9GSC3), PAPSS2 (A0A2Y9HQN8)
